MapMan bin: Protein biosynthesis > ribosome biogenesis > large ribosomal subunit (LSU) > LSU processome > pre-60S ribosomal subunit nuclear assembly > PES-BOP1-WDR12 (PeBoW) complex
Species: Trifolium pratense
Database: MapMan bin assignment (PLAZA 5.0)
Identifier: 17.1.2.2.1.10
Parent bin: Protein biosynthesis > ribosome biogenesis > large ribosomal subunit (LSU) > LSU processome > pre-60S ribosomal subunit nuclear assembly
Child terms with annotated genes: Protein biosynthesis > ribosome biogenesis > large ribosomal subunit (LSU) > LSU processome > pre-60S ribosomal subunit nuclear assembly > PES-BOP1-WDR12 (PeBoW) complex > component PES (2); Protein biosynthesis > ribosome biogenesis > large ribosomal subunit (LSU) > LSU processome > pre-60S ribosomal subunit nuclear assembly > PES-BOP1-WDR12 (PeBoW) complex > component BOP1 (1); Protein biosynthesis > ribosome biogenesis > large ribosomal subunit (LSU) > LSU processome > pre-60S ribosomal subunit nuclear assembly > PES-BOP1-WDR12 (PeBoW) complex > component WDR12 (2)

Protein biosynthesis > ribosome biogenesis > large ribosomal subunit (LSU) > LSU processome > pre-60S ribosomal subunit nuclear assembly > PES-BOP1-WDR12 (PeBoW) complex > component PES (2):
TPR.G27000 TPR.G1071

Protein biosynthesis > ribosome biogenesis > large ribosomal subunit (LSU) > LSU processome > pre-60S ribosomal subunit nuclear assembly > PES-BOP1-WDR12 (PeBoW) complex > component BOP1 (1):
TPR.G2118

Protein biosynthesis > ribosome biogenesis > large ribosomal subunit (LSU) > LSU processome > pre-60S ribosomal subunit nuclear assembly > PES-BOP1-WDR12 (PeBoW) complex > component WDR12 (2):
TPR.G10015, TPR.G17852
